A KEGG organism pathway
Organism: Clostridium gelidum (Prokaryotes > Bacteria > Clostridia > Clostridium)
Genes are placed on KEGG's reference pathway by orthology. The organism may not use every step.

## Reactions
- (3S)-3-Hydroxyadipyl-CoA => 3-Oxoadipyl-CoA. (3S)-3-Hydroxyadipyl-CoA + NAD+ <=> 3-Oxoadipyl-CoA + NADH + H+ (R06941, EC 1.1.1.157). Catalysed by 3-hydroxybutyryl-CoA dehydrogenase: hbd (psyc5s11_03860).
- trans-Cinnamate => Phenylpropanoate. Phenylpropanoate + NAD+ <=> trans-Cinnamate + NADH + H+ (R02252, EC 1.3.1.31). Catalysed by 2-enoate reductase: psyc5s11_06270.
- Phenylpyruvate <=> L-Phenylalanine. L-Phenylalanine + 2-Oxoglutarate <=> Phenylpyruvate + L-Glutamate (R00694, EC 2.6.1.1, 2.6.1.9). Catalysed by aspartate aminotransferase: aspC_2 (psyc5s11_47190); histidinol-phosphate aminotransferase: hisC_1 (psyc5s11_21460), hisC_2 (psyc5s11_37100); aspartate aminotransferase: psyc5s11_51410.
- D-Phenylalanine <=> Phenylpyruvate. D-Phenylalanine + 2-Oxoglutarate <=> Phenylpyruvate + D-Glutamate (R01582, EC 2.6.1.21). Catalysed by D-alanine transaminase: psyc5s11_35040.

The pathway described above: Phenylalanine metabolism - Clostridium gelidum
KEGG pathway cgel00360
Class: Metabolism > Amino acid metabolism
